Nucleotide metabolism > purines > catabolism > ureidoglycolate amidohydrolase
Asparagus officinalis, MapMan bin assignment (PLAZA 5.0)

Identifier: 6.1.5.10
Parent bin: Nucleotide metabolism > purines > catabolism

Genes assigned to this bin (1):
- evm.TU.AsparagusV1_07.2573.V1.1
